A KEGG organism pathway
Organism: Atta colombica (Eukaryotes > Animals > Insects > Hymenoptera)
Projected from a reference pathway through KEGG orthologs, so not all of it need apply to this organism.
Only part of this genome's gene assignments is listed here.

Genes
- Mcm5 (108690152): DNA replication licensing factor Mcm5 [K02209; EC 5.6.2.3]
- Mcm7 (108688836): DNA replication licensing factor Mcm7 isoform X1 [K02210; EC 5.6.2.3]
- dpa (108691917): DNA replication licensing factor MCM4 [K02212; EC 5.6.2.3]
- DNApol-alpha180 (108693019): DNA polymerase alpha catalytic subunit [K02320; EC 2.7.7.7]
- DNApol-alpha73 (108692630): DNA polymerase alpha subunit B [K02321]
- DNApol-epsilon255 (108685688): DNA polymerase epsilon catalytic subunit A [K02324; EC 2.7.7.7]
- DNApol-epsilon58 (108694121): DNA polymerase epsilon subunit 2 [K02325; EC 2.7.7.7]
- Chrac-14 (108685243): DNA polymerase epsilon subunit 3 [K02326; EC 2.7.7.7]
- DNApol-delta (108686475): DNA polymerase delta catalytic subunit [K02327; EC 2.7.7.7]
- Mcm2 (108690981): DNA replication licensing factor Mcm2 [K02540; EC 5.6.2.3]
- Mcm3 (108686601): DNA replication licensing factor Mcm3 [K02541; EC 5.6.2.3]
- Mcm6 (108689956): DNA replication licensing factor Mcm6 [K02542; EC 5.6.2.3]
- DNApol-alpha50 (108685118): DNA primase small subunit [K02684; EC 2.7.7.102]
- mtSSB (108692071): single-strand DNA-binding protein [K03111]
- 108689444: ribonuclease H1-like [K03469; EC 3.1.26.4]
- 108691943: DNA polymerase delta subunit 3 [K03504]
- PolE4 (108687838): DNA polymerase epsilon subunit 4 [K03506; EC 2.7.7.7]
- Fen1 (108694360): flap endonuclease-1 [K04799; EC 3.1.-.-]
- PCNA (108694135): proliferating cell nuclear antigen [K04802]
- RpA-70 (108692600): replication factor A1 [K07466]
- Dna2 (108688429): DNA replication ATP-dependent helicase/nuclease DNA2 [K10742; EC 5.6.2.3, 3.1.-.-]
- 108693688: ribonuclease H2 subunit A [K10743; EC 3.1.26.4]
- 108694036: ribonuclease H2 subunit B [K10744]
- 108686968: ribonuclease H2 subunit C [K10745]
- DNAlig1 (108693079): DNA ligase 1 isoform X1 [K10747; EC 6.5.1.1, 6.5.1.6, 6.5.1.7]
- Gnf1 (108685870): replication factor C subunit 1 [K10754]
- RfC4 (108685666): replication factor C subunit 2 [K10755]

Name of this pathway: DNA replication - Atta colombica
KEGG pathway acoc03030
Class: Genetic Information Processing > Replication and repair
